Organism: Geothermobacter hydrogeniphilus. Proteins placed by automatic annotation (unreviewed entries).

Sub-pathway: S-adenosyl-L-methionine from L-methionine
Step 1 of 1: methionine adenosyltransferase (EC 2.5.1.6). Genes: metK (B5V00_09635, A0A1X0Y317)
  L-methionine + ATP + H2O = S-adenosyl-L-methionine + phosphate + diphosphate [RHEA:21080]

Pathway: S-adenosyl-L-methionine biosynthesis (amino-acid biosynthesis) in Geothermobacter hydrogeniphilus.
